arginine degradation I (arginase pathway)

Organism: Oryza sativa japonica Nipponbare
Source: RiceCyc 3.0 (computationally predicted pathway/genome database)

Reactions in order:
1. H2O + L-arginine => urea + L-ornithine (EC 3.5.3.1; ARGINASE-RXN)
   enzyme: arginase, encoded by LOC_Os04g01590.1 (LOC_OS04G01590.1)
2. L-ornithine + α-ketoglutarate => L-glutamate + L-glutamate γ-semialdehyde (EC 2.6.1.13; ORNITHINE-GLU-AMINOTRANSFORASE-RXN)
   enzyme: ornithine-oxo-acid transaminase, encoded by LOC_Os03g44150.1 (LOC_OS03G44150.1)
3. L-glutamate γ-semialdehyde => H2O + pyrroline 5-carboxylate (SPONTPRO-RXN; spontaneous)
4. pyrroline 5-carboxylate + NAD+ + 2 H2O => L-glutamate + NADH (EC 1.5.1.12; PYRROLINECARBDEHYDROG-RXN)
   enzyme: 1-pyrroline-5-carboxylate dehydrogenase, encoded by LOC_Os09g26880.1 (LOC_OS09G26880.1), LOC_Os08g34210.1 (LOC_OS08G34210.1), LOC_Os08g32870.1 (LOC_OS08G32870.1), LOC_Os07g48920.1 (LOC_OS07G48920.1), LOC_Os06g39230.1 (LOC_OS06G39230.1), LOC_Os06g15990.1 (LOC_OS06G15990.1), LOC_Os05g45960.1 (LOC_OS05G45960.1), LOC_Os04g45720.1 (LOC_OS04G45720.1), LOC_Os04g39020.1 (LOC_OS04G39020.1), LOC_Os02g49720.1 (LOC_OS02G49720.1), LOC_Os02g43280.1 (LOC_OS02G43280.1), LOC_Os02g43194.1 (LOC_OS02G43194.1), LOC_Os02g07760.1 (LOC_OS02G07760.1), LOC_Os01g40870.1 (LOC_OS01G40870.1), LOC_Os01g40860.1 (LOC_OS01G40860.1)

Genes (17): LOC_Os04g01590.1, LOC_Os03g44150.1, LOC_Os09g26880.1, LOC_Os08g34210.1, LOC_Os08g32870.1, LOC_Os07g48920.1, LOC_Os06g39230.1, LOC_Os06g15990.1, LOC_Os05g45960.1, LOC_Os04g45720.1, LOC_Os04g39020.1, LOC_Os02g49720.1, LOC_Os02g43280.1, LOC_Os02g43194.1, LOC_Os02g07760.1, LOC_Os01g40870.1, LOC_Os01g40860.1

Identifier: ARGASEDEG-PWY
Synonyms: arginase degradative pathway; glutamate biosynthesis
Pathway class: Glutamate Biosynthesis; Arginine Degradation
Expected taxonomic range: Metazoa; Archaea; Bacteria
Evidence: computational
